S-adenosyl-L-methionine biosynthesis in Streptomyces griseoruber

Class: Amino-acid biosynthesis. Proteins placed by automatic annotation (unreviewed entries).

Sub-pathway: S-adenosyl-L-methionine from L-methionine
Step 1 of 1: methionine adenosyltransferase (EC 2.5.1.6). Genes: metK (AQJ64_36045, A0A101SMV7)
  L-methionine + ATP + H2O = S-adenosyl-L-methionine + phosphate + diphosphate [RHEA:21080]
